Organism: Quercus lobata
Source: MapMan bin assignment (PLAZA 5.0)

Component (3):
- LOC115994045 (Sec23/Sec24 protein transport family protein)
- LOC115995161 (Sec23/Sec24 protein transport family protein)
- QL04p051725

Component Sec24 (3):
- ERMO2 (Sec23/Sec24 protein transport family protein)
- QL03p040793
- QL06p022712

MapMan bin: Vesicle trafficking > ER export trafficking > Coat protein II (COPII) coatomer machinery > coat protein complex > Sec23/24 cargo adaptor subcomplex
Identifier: 22.1.1.1.3
Parent bin: Vesicle trafficking > ER export trafficking > Coat protein II (COPII) coatomer machinery > coat protein complex
Child terms with annotated genes: Vesicle trafficking > ER export trafficking > Coat protein II (COPII) coatomer machinery > coat protein complex > Sec23/24 cargo adaptor subcomplex > component Sec23 (3); Vesicle trafficking > ER export trafficking > Coat protein II (COPII) coatomer machinery > coat protein complex > Sec23/24 cargo adaptor subcomplex > component Sec24 (3)
